Organism: Dioscorea rotundata
Source: DrotundataCyc enzyme list, placed on PMN pathways by enzyme name (computationally predicted pathway/genome database)

Reaction steps:
1. S-adenosyl-L-methionine + 5-amino-1-(5-phospho-β-D-ribosyl)imidazole => 4-amino-2-methyl-5-(phosphooxymethyl)pyrimidine + 5'-deoxyadenosine + L-methionine + formate + carbon monoxide + 3 H+ (EC 4.1.99.17)
   enzyme: phosphomethylpyrimidine synthase, encoded by DRNTG_09020
2. 4-amino-2-methyl-5-(phosphooxymethyl)pyrimidine + ATP => 4-amino-2-methyl-5-(diphosphooxymethyl)pyrimidine + ADP (EC 2.7.4.7)
   no enzyme is linked to this step in the database

Genes (1): DRNTG_09020

The pathway described above is: 4-amino-2-methyl-5-diphosphomethylpyrimidine biosynthesis

Identifier: PWY-6890
Synonyms: HMP-PP biosynthesis
Pathway class: 4-amino-2-methyl-5-diphosphomethylpyrimidine biosynthesis
Part of: superpathway of thiamine diphosphate biosynthesis III (eukaryotes)
Linked pathways: 5-amino-1-(5-phospho-β-D-ribosyl)imidazole -> 5-Aminoimidazole Ribonucleotide Biosynthesis; 4-amino-2-methyl-5-(diphosphooxymethyl)pyrimidine -> thiamine diphosphate biosynthesis I (E. coli); 5-amino-1-(5-phospho-β-D-ribosyl)imidazole -> 5-aminoimidazole ribonucleotide biosynthesis I -> 5-aminoimidazole ribonucleotide biosynthesis II; 4-amino-2-methyl-5-(diphosphooxymethyl)pyrimidine -> thiamine diphosphate biosynthesis I (E. coli)
Evidence in the reference record: experimental

Summary (from the reference record of this pathway):
General Background Thiamin diphosphate, also known as vitamin B1, is known to play a fundamental role in energy metabolism. It is an essential cofactor for a variety of enzymes such as transketolase, pyruvate dehydrogenase, pyruvate decarboxylase, and α-ketoglutarate dehydrogenase [PMID 15326535]. Its discovery followed from the original early research on the anti-beriberi factor found in rice bran. Beriberi, a neurological disease, was particularly prevalent in Asia, where the refining of rice resulted in the removal of the thiamin-containing husk. Thiamin is synthesized de novo by microorganisms, plants and some lower eukaryotes (e.g. Plasmodium), but not by higher eukaryotes, which must obtain it through their diet. Thiamin biosynthesis is composed of the separate formation of the pyrimidine and thiazole moieties, which are subsequently coupled to form thiamine phosphate (see for example thiamine diphosphate biosynthesis II (Bacillus)). About This Pathway This pathway describes the synthesis of the pyrimidine moiety of thiamin. Starting with 5-amino-1-(5-phospho-β-D-ribosyl)imidazole, an intermdiate in purine biosynthesis, two enzymatic steps, catalyzed by ThiC and ThiD, produce 4-amino-2-methyl-5-(diphosphomethyl)pyrimidine. The first reaction is one of the most complicated rearrangement reactions known. The ThiC enzyme belongs to the radical SAM family, all members of which utilize S-adenosyl-L-methionine (SAM) to generate an 5'-deoxyadenosyl radical that in turn serves as an oxidant for a wide variety of enzymatic reactions [PMID 18953358]. The first stage of catalysis is the reduction of SAM to produce L-methionine and a 5-deoxyadenosyl radical, which is generated at the active site. The radical reacts directly with the substrate to catalyze a complex rearrangement reaction that includes two iterative hydrogen atom abstractions (which necessitates the regeneration of the radical following the first abstraction). C1' and C3' of the substrate, which are not inorporated into the product, are converted to formate and carbon monoxide, respectively [PMID 20886485]. The second enzyme, ThiD, is a simple kinase. It is a bifunctional enzyme, and can also phosphorylate 4-amino-2-methyl-5-pyrimidinemethanol, as a part of a thiamin salvage pathway (see thiamine salvage II) [PMID 14973012].
